A0A317Y2L0
Organism: Zea mays

Receptors in cell-cell communication lists:
A0A317YD59: listed by PlantPhoneDB; from orthologs
A0A3L6DQE6: listed by PlantPhoneDB; from orthologs
B4FBW7: listed by PlantPhoneDB; from orthologs
LOC100384005: listed by PlantPhoneDB; from orthologs